LPS core biosynthesis in Geodermatophilus telluris

Class: Bacterial outer membrane biogenesis. Proteins placed by automatic annotation (unreviewed entries).

Member: D-glycero-beta-D-manno-heptose 1-phosphate adenylyltransferase (EC 2.7.7.70). Genes: SAMN05660690_1277 (A0A1G6LA22)
  D-glycero-beta-D-manno-heptose 1-phosphate + ATP + H(+) = ADP-D-glycero-beta-D-manno-heptose + diphosphate [RHEA:27465]
